Pathway: DNA replication - Rhodanobacter thiooxydans
KEGG pathway rth03030
Organism: Rhodanobacter thiooxydans (Prokaryotes > Bacteria > other Gammaproteobacteria > Rhodanobacter)
Genes are placed on KEGG's reference pathway by orthology. The organism may not use every step.
Class: Genetic Information Processing > Replication and repair

A complex network of interacting proteins and enzymes is required for DNA replication. Generally, DNA replication follows a multistep enzymatic pathway. At the DNA replication fork, a DNA helicase (DnaB or MCM complex) precedes the DNA synthetic machinery and unwinds the duplex parental DNA in cooperation with the SSB or RPA. On the leading strand, replication occurs continuously in a 5 to 3 direction, whereas on the lagging strand, DNA replication occurs discontinuously by synthesis and joining of short Okazaki fragments. In prokaryotes, the leading strand replication apparatus consists of a DNA polymerase (pol III core), a sliding clamp (beta), and a clamp loader (gamma delta complex). The DNA primase (DnaG) is needed to form RNA primers. Normally, during replication of the lagging-strand DNA template, an RNA primer is removed either by an RNase H or by the 5 to 3 exonuclease activity of DNA pol I, and the DNA ligase joins the Okazaki fragments. In eukaryotes, three DNA polymerases (alpha, delta, and epsilon) have been identified. DNA primase forms a permanent complex with DNA polymerase alpha. PCNA and RFC function as a clamp and a clamp loader. FEN 1 and RNase H1 remove the RNA from the Okazaki fragments and DNA ligase I joins the DNA.

Genes:
- dnaQ (LRK53_12090): DNA polymerase III subunit epsilon [K02342; EC 2.7.7.7]
- dnaE (LRK53_06630): DNA polymerase III subunit alpha [K02337; EC 2.7.7.7]
- dnaX (LRK53_08815): DNA polymerase III subunit gamma/tau [K02343; EC 2.7.7.7]
- holB (LRK53_08920): DNA polymerase III subunit delta' [K02341; EC 2.7.7.7]
- holA (LRK53_07180): DNA polymerase III subunit delta [K02340; EC 2.7.7.7]
- LRK53_16130: DNA polymerase III subunit chi [K02339; EC 2.7.7.7]
- dnaN (LRK53_00010): DNA polymerase III subunit beta [K02338; EC 2.7.7.7]
- dnaN (LRK53_19130): DNA polymerase III subunit beta [K02338; EC 2.7.7.7]
- LRK53_07415: replicative DNA helicase [K02314; EC 5.6.2.3]
- dnaB (LRK53_18435): replicative DNA helicase [K02314; EC 5.6.2.3]
- dnaG (LRK53_01345): DNA primase [K02316; EC 2.7.7.101]
- ssb (LRK53_04845): single-stranded DNA-binding protein [K03111]
- ssb (LRK53_18215): single-stranded DNA-binding protein [K03111]
- rnhA (LRK53_12095): ribonuclease HI [K03469; EC 3.1.26.4]
- rnhB (LRK53_06640): ribonuclease HII [K03470; EC 3.1.26.4]
- polA (LRK53_01570): DNA polymerase I [K02335; EC 2.7.7.7]
- ligB (LRK53_03765): NAD-dependent DNA ligase LigB [K01972; EC 6.5.1.2]
- ligA (LRK53_11560): NAD-dependent DNA ligase LigA [K01972; EC 6.5.1.2]
